# Caprolactam degradation - Bradyrhizobium ottawaense
KEGG pathway bot00930
Organism: Bradyrhizobium ottawaense (Prokaryotes > Bacteria > Alphaproteobacteria > Bradyrhizobium)
The steps and any description are KEGG's general ones. This genome's genes are matched to them by orthology.
Class: Metabolism > Xenobiotics biodegradation and metabolism

## Reactions
* epsilon-Caprolactone => 6-Hydroxyhexanoic acid. epsilon-Caprolactone + H2O <=> 6-Hydroxyhexanoic acid (R03751, EC 3.1.1.17). Catalysed by gluconolactonase: CIT37_02115, CIT37_21120, CIT37_38805, CIT37_12530, CIT37_39480, CIT37_39520, CIT37_22735, CIT37_22355.
* 5-Carboxy-2-pentenoyl-CoA => (3S)-3-Hydroxyadipyl-CoA. 5-Carboxy-2-pentenoyl-CoA + H2O <=> (3S)-3-Hydroxyadipyl-CoA (R06942, EC 4.2.1.17). Catalysed by enoyl-CoA hydratase: CIT37_38410; 3-hydroxyacyl-CoA dehydrogenase / enoyl-CoA hydratase / 3-hydroxybutyryl-CoA epimerase: CIT37_15900, CIT37_00490.
* (3S)-3-Hydroxyadipyl-CoA => 3-Oxoadipyl-CoA. (3S)-3-Hydroxyadipyl-CoA + NAD+ <=> 3-Oxoadipyl-CoA + NADH + H+ (R06941, EC 1.1.1.35). Catalysed by 3-hydroxyacyl-CoA dehydrogenase / enoyl-CoA hydratase / 3-hydroxybutyryl-CoA epimerase: CIT37_15900, CIT37_00490.
* Cyclohexyl isocyanide => N-Cyclohexylformamide. N-Cyclohexylformamide <=> Cyclohexyl isocyanide + H2O (R05771, EC 4.2.1.103). Catalysed by cyclohexyl-isocyanide hydratase: CIT37_28250, CIT37_32700.

## Compounds on the reference map, across all species
Cyclohexanone; Cyclohexylamine; Cyclohexanol; 2-Hydroxycyclohexan-1-one; N-(6-Aminohexanoyl)-6-aminohexanoate; epsilon-Caprolactone; 3-Oxoadipyl-CoA; 6-Aminohexanoate; Cyclohexylsulfamate; 6-Hydroxyhexan-6-olide; trans-1,2-Cyclohexanediol; 1,8-Diazacyclotetradecane-2,9-dione; Adipate semialdehyde; 6-Hydroxyhexanoic acid; Adipate; Cyclohexane-1,2-dione; epsilon-Caprolactam; Cyclohexane; N-Cyclohexylformamide; Cyclohexyl isocyanide; cis-1,2-Cyclohexanediol; Adipyl-CoA; 5-Carboxy-2-pentenoyl-CoA; (3S)-3-Hydroxyadipyl-CoA; [N-(6-Aminohexanoyl)]n; 6-Aminohexanoate cyclic oligomer

## Related pathways
* Benzoate degradation
